One subsystem of Chlorella Ohadii GEM (fayazsoleymani/c_ohadii_GEM), a genome-scale metabolic model of Chlorella ohadii: 10 reactions and 7 genes.
The model file names no subsystems; reactions are grouped by the subsystem or pathway that their identifiers have in BiGG, VMH, KEGG or MetaCyc, so a group may be only a fragment of its pathway.

reaction | equation | compartment | EC | gene rule | PMID
arginyl-tRNA--protein transferase | Charged-ARG-tRNAs + Proteins-With-N-Terminal-Asp => ARG-tRNAs + L-arginyl-L-aspartyl-Peptides + H+ | cytoplasm | 2.3.2.8 | KAI7844474.1 | -
arginyl-tRNA--protein transferase | Charged-ARG-tRNAs + N-terminal-L-cysteine-sulfonate => ARG-tRNAs + L-arginyl-3-sulfo-L-alaninyl-Peptides + H+ | cytoplasm | 2.3.2.8 | KAI7844474.1 | -
methionine aminopeptidase | L-methionyl-L-cysteinyl-Protein + H2O => N-terminal-L-cysteine + L-methionine | cytoplasm | 3.4.11.18 | KAI7837907.1 or KAI7839261.1 or KAI7844286.1 | -
N-terminal methionine Nalpha-acetyltransferase | acetyl-CoA + L-methionyl-L-asparaginyl-Protein => CoA + N-Ac-L-methionyl-L-asparaginyl-Protein + H+ | cytoplasm | 2.3.1.254 | KAI7837691.1 | -
Nalpha-acetyl-L-methionine-peptidase | N-Ac-L-methionyl-L-asparaginyl-Protein [cytoplasm] + H2O [cytoplasm] + 5.04156e-06 prot_KAI7837968.1 [0] => N-acetyl-L-methionine [cytoplasm] + N-terminal-asparagine [cytoplasm] | several | 3.4.19.1 | KAI7837068.1 | -
arginyl-tRNA--protein transferase | Charged-ARG-tRNAs + N-terminal-L-cysteine-sulfinate => ARG-tRNAs + L-arginyl-3-sulfino-L-alaninyl-Peptides + H+ | cytoplasm | 2.3.2.8 | KAI7844474.1 | -
N-terminal methionine Nalpha-acetyltransferase | acetyl-CoA + L-methionyl-L-glutaminyl-Protein => CoA + N-Ac-L-methionyl-L-glutaminyl-Protein + H+ | cytoplasm | 2.3.1.254 | KAI7837691.1 | -
Nalpha-acetyl-L-methionine-peptidase | N-Ac-L-methionyl-L-glutaminyl-Protein + H2O => N-acetyl-L-methionine + L-Glutaminyl-Peptides | cytoplasm | 3.4.19.1 | KAI7837068.1 | -
protein N-terminal glutamine amidohydrolase | L-Glutaminyl-Peptides + H2O => ammonium + L-Glutamyl-Peptides | cytoplasm | 3.5.1.122 | KAI7844329.1 | -
arginyl-tRNA--protein transferase | Charged-ARG-tRNAs + L-Glutamyl-Peptides => ARG-tRNAs + L-arginyl-L-Glutamyl-Peptides + H+ | cytoplasm | 2.3.2.8 | KAI7844474.1 | -

Genes: KAI7844474.1, KAI7837907.1, KAI7839261.1, KAI7844286.1, KAI7837691.1, KAI7844329.1, KAI7837068.1

Subsystem: Arg/N-end rule pathway (eukaryotic)